Organism: Acidipropionibacterium acidipropionici ATCC 4875, genome GCF_000310065.1 (Actinomycetota); 14 of 15 orthologous groups of one pathway present.

- NuoB, NADH:ubiquinone oxidoreductase 20 kD subunit (chain B) or related Fe-S oxidoreductase (COG0377; EC 7.1.1.2): PACID_RS12805 (WP_015071283.1, 149 aa), PACID_RS12935 (WP_015071309.1, 191 aa)
- NuoD, NADH:ubiquinone oxidoreductase 49 kD subunit (chain D) (COG0649; EC 7.1.1.2): PACID_RS12925 (WP_015071307.1, 442 aa), PACID_RS13900 (WP_015071506.1, 384 aa)
- NuoK, NADH:ubiquinone oxidoreductase subunit 11 or 4L (chain K) (COG0713; EC 7.1.1.2): PACID_RS12890 (WP_015071300.1, 99 aa)
- NuoA, NADH:ubiquinone oxidoreductase subunit 3 (chain A) (COG0838; EC 7.1.1.2): PACID_RS12940 (WP_015071310.1, 122 aa)
- NuoJ, NADH:ubiquinone oxidoreductase subunit 6 (chain J) (COG0839; EC 7.1.1.2): PACID_RS12895 (WP_015071301.1, 275 aa)
- NuoC, NADH:ubiquinone oxidoreductase 27 kD subunit (chain C) (COG0852; EC 7.1.1.2): PACID_RS12800 (WP_015071282.1, 167 aa)
- NuoH, NADH:ubiquinone oxidoreductase subunit 1 (chain H) (COG1005; EC 7.1.1.2): PACID_RS12905 (WP_015071303.1, 457 aa)
- NuoN, NADH:ubiquinone oxidoreductase subunit 2 (chain N) (COG1007; EC 7.1.1.2): PACID_RS12875 (WP_015071297.1, 538 aa)
- NuoM, NADH:ubiquinone oxidoreductase subunit 4 (chain M) (COG1008; EC 7.1.1.2): PACID_RS12880 (WP_015071298.1, 506 aa)
- NuoL, Membrane H+-translocase/NADH:ubiquinone oxidoreductase subunit 5 (chain L)/Multisubunit Na+/H+ antiporter, MnhA subunit (COG1009; EC 7.1.1.2): PACID_RS12885 (WP_015071299.1, 635 aa)
- NuoG, NADH dehydrogenase/NADH:ubiquinone oxidoreductase 75 kD subunit (chain G) (COG1034; EC 7.1.1.2): PACID_RS12910 (WP_015071304.1, 830 aa)
- NuoI, Formate hydrogenlyase subunit 6/NADH:ubiquinone oxidoreductase 23 kD subunit (chain I) (COG1143; EC 7.1.1.2): PACID_RS12795 (WP_015071281.1, 111 aa), PACID_RS12900 (WP_015071302.1, 183 aa)
- NuoF, NADH:ubiquinone oxidoreductase, NADH-binding 51 kD subunit (chain F) (COG1894; EC 7.1.1.2): PACID_RS12915 (WP_015071305.1, 449 aa)
- NuoE, NADH:ubiquinone oxidoreductase 24 kD subunit (chain E) (COG1905; EC 7.1.1.2): PACID_RS00375 (WP_015068848.1, 235 aa), PACID_RS12920 (WP_015071306.1, 256 aa)
Not found in this genome: NDUFA12 (COG3761)

Pathway or system: NADH dehydrogenase.
